Menaquinone biosynthesis in Kushneria phosphatilytica

Class: Quinol/quinone metabolism. Proteins placed by automatic annotation (unreviewed entries).

Sub-pathway: menaquinol from 1,4-dihydroxy-2-naphthoate
Step 2 of 2: demethylmenaquinone methyltransferase (EC 2.1.1.163); 2-methoxy-6-polyprenyl-1,4-benzoquinol methylase (EC 2.1.1.201). Genes: ubiE (FY550_12910, A0A1S1NVA0)
  a 2-demethylmenaquinol + S-adenosyl-L-methionine = a menaquinol + S-adenosyl-L-homocysteine + H(+) [RHEA:42640]
  a 2-methoxy-6-(all-trans-polyprenyl)benzene-1,4-diol + S-adenosyl-L-methionine = a 5-methoxy-2-methyl-3-(all-trans-polyprenyl)benzene-1,4-diol + S-adenosyl-L-homocysteine + H(+) [RHEA:28286]
